coenzyme A biosynthesis I (prokaryotic)

Organism: Helianthus annuus
Source: SunflowerCyc enzyme list, placed on PMN pathways by enzyme name (computationally predicted pathway/genome database)

Steps:
1. (R)-4'-phosphopantothenate + L-cysteine + CTP => (R)-4'-phosphopantothenoyl-L-cysteine + diphosphate + CMP + H+ (EC 6.3.2.5; P-PANTOCYSLIG-RXN)
   enzyme: phosphopantothenoylcysteine synthetase, encoded by HanXRQChr05g0162311, HanXRQChr01g0001161
2. H+ + (R)-4'-phosphopantothenoyl-L-cysteine => 4'-phosphopantetheine + CO2 (EC 4.1.1.36; P-PANTOCYSDECARB-RXN)
   enzyme: 4'-phosphopantothenoylcysteine decarboxylase, encoded by HanXRQChr04g0100751, HanXRQChr02g0035121
3. H+ + 4'-phosphopantetheine + ATP => 3'-dephospho-CoA + diphosphate (EC 2.7.7.3; PANTEPADENYLYLTRAN-RXN)
   enzyme: pantetheine-phosphate adenylyltransferase, encoded by HanXRQChr09g0261341, HanXRQChr17g0534461
4. 3'-dephospho-CoA + ATP => coenzyme A + ADP + H+ (EC 2.7.1.24; DEPHOSPHOCOAKIN-RXN)
   enzyme: dephospho-CoA kinase, encoded by HanXRQChr04g0118161, HanXRQChr04g0118191, HanXRQChr06g0163901

Genes (9): HanXRQChr05g0162311, HanXRQChr01g0001161, HanXRQChr04g0100751, HanXRQChr02g0035121, HanXRQChr09g0261341, HanXRQChr17g0534461, HanXRQChr04g0118161, HanXRQChr04g0118191, HanXRQChr06g0163901

Identifier: COA-PWY
Synonyms: CoA biosynthesis
Pathway class: Coenzyme A Biosynthesis
Linked pathways: (R)-4'-phosphopantothenate -> phosphopantothenate biosynthesis I; 3'-dephospho-CoA -> citrate lyase activation
Evidence in the reference record: experimental

Summary (from the reference record of this pathway):
General background: Coenzyme A (CoA) is a cofactor of ubiquitous occurrence in plants, bacteria and animals needed in a large number of enzymatic reactions central to intermediary metabolism, including the oxidation of fatty acids, carbohydrates, and amino acids. Coenzyme A is the common acyl carrier in prokaryotic and eukaryotic cells required for a multitude of reactions for both biosynthetic and degradative pathways amongst others forming derivatives that are key intermediates in energy metabolism [PMID 16415216]. The biosynthesis of CoA is of equal importance with regard to its recognition as a target for antibacterial drug discovery and to the association of human neurodegenerative disorder with mutations in pantothenate kinase [PMID 15893380]. About the pathway: The biosynthesis of CoA is carried out from pantothenate in five enzymatic steps. All of the enzymes involved have been recently identified in Arabidopsis thaliana and the metabolic sequence confirmed in vitro by combining the recombinant enzymes [PMID 12860978]. Pantothenate kinase, the enzyme catalyzing the first step, phosphorylates 4'-phosphopantothenate to 4'-phosphopantothenate followed by the addition of cysteine resulting in the formation of (R)-4'-phospho-N-pantothenoylcysteine (PPC). PPC is decarboxylated in the next reaction to 4'-phosphopantetheine and then in two successive reactions converted to CoA by the enzymatic action of 4'-phosphopantetheine adenylyltransferase and dephospho-CoA kinase [PMID 12860978] [PMID 12614618]. The reactions in the biosynthetic route towards CoA parallel the reaction sequence obtained in bacteria but differ regarding the functionality of the involved enzymes. In plants every step is catalyzed by single monofunctional enzymes, whereas in bacteria and mammals bifunctional enzymes are employed [PMID 16415216].
